(R)-pantothenate biosynthesis in Celeribacter marinus

Class: Cofactor biosynthesis. Proteins placed by automatic annotation (unreviewed entries).

Sub-pathway: (R)-pantoate from 3-methyl-2-oxobutanoate
Step 1 of 2: 3-methyl-2-oxobutanoate hydroxymethyltransferase (EC 2.1.2.11). Genes: panB (IMCC12053_2972, A0A0P0AEF6)
  (6R)-5,10-methylene-5,6,7,8-tetrahydrofolate + 3-methyl-2-oxobutanoate + H2O = 2-dehydropantoate + (6S)-5,6,7,8-tetrahydrofolate [RHEA:11824]

Sub-pathway: (R)-pantothenate from (R)-pantoate and beta-alanine
Step 1 of 1: pantoate--beta-alanine ligase (AMP-forming) (EC 6.3.2.1). Genes: panC (IMCC12053_2971, A0A0P0ADB7)
  (R)-pantoate + beta-alanine + ATP = (R)-pantothenate + AMP + diphosphate + H(+) [RHEA:10912]
